MapMan bin: Cellular respiration > tricarboxylic acid cycle > mitochondrial NAD-dependent malate dehydrogenase
Species: Oryza brachyantha
Database: MapMan bin assignment (PLAZA 5.0)
Identifier: 2.3.8
Parent bin: Cellular respiration > tricarboxylic acid cycle

Genes assigned to this bin (2):
- LOC102709177 (malate dehydrogenase, mitochondrial-like)
- LOC102707349 (malate dehydrogenase, mitochondrial-like)
